One subsystem of EMBL GEMs Leucobacter chironomi DSM 19883, a genome-scale metabolic model of Leucobacter chironomi DSM 19883: 44 reactions and 12 genes.
The model file names no subsystems; reactions are grouped by the subsystem or pathway that their identifiers have in BiGG, VMH, KEGG or MetaCyc, so a group may be only a fragment of its pathway.

- FAD + Octanoyl-CoA (n-C8:0CoA) <-> FADH2 + Trans-Oct-2-enoyl-CoA in the cytosol. Acyl-CoA dehydrogenase (octanoyl-CoA) (EC 1.3.99.3), no gene assigned.
- (S)-3-Hydroxyoctanoyl-CoA <-> H2O + Trans-Oct-2-enoyl-CoA in the cytosol. 3-hydroxyacyl-CoA dehydratase (3-hydroxyoctanoyl-CoA) (EC 4.2.1.74), encoded by WP_024355965.1 or WP_024356313.1.
- Dodecanoyl-CoA (n-C12:0CoA) + FAD -> Trans-Dodec-2-enoyl-CoA + FADH2 in the cytosol. Acyl-CoA dehydrogenase (dodecanoyl-CoA) (EC 1.3.99.3), no gene assigned.
- (S)-3-Hydroxydodecanoyl-CoA <-> Trans-Dodec-2-enoyl-CoA + H2O in the cytosol. 3-hydroxyacyl-CoA dehydratase (3-hydroxydodecanoyl-CoA) (EC 4.2.1.74), encoded by WP_024355965.1 or WP_024356313.1.
- 2 Acetyl-CoA <-> Acetoacetyl-CoA + CoA in the cytosol. Acetyl-CoA C-acetyltransferase (EC 2.3.1.9), encoded by WP_024355964.1 or WP_024357279.1.
- Acetoacetyl-CoA + H+ + NADH <-> (S)-3-Hydroxybutanoyl-CoA + NAD+ in the cytosol. 3-hydroxyacyl-CoA dehydrogenase (acetoacetyl-CoA) (EC 1.1.1.35), encoded by WP_017885025.1 or WP_024355965.1.
- (S)-3-Hydroxybutanoyl-CoA <-> Crotonoyl-CoA + H2O in the cytosol. 3-hydroxyacyl-CoA dehydratase (3-hydroxybutanoyl-CoA) (EC 4.2.1.55), encoded by WP_024355965.1 or WP_024356313.1.
- (S)-3-Hydroxybutanoyl-CoA + NAD+ -> Acetoacetyl-CoA + H+ + NADH in the cytosol. 3-hydroxyacyl-CoA dehydrogenase (acetoacetyl-CoA) (EC 1.1.1.35), encoded by WP_024355965.1.
- Acetoacetyl-CoA + CoA -> 2 Acetyl-CoA in the cytosol. 3-ketoacyl-CoA thiolase (EC 2.3.1.9), encoded by WP_024355964.1.
- Acetyl-CoA + Butanoyl-CoA <-> 3-Oxohexanoyl-CoA + CoA in the cytosol. Acetyl-CoA C-acyltransferase (butanoyl-CoA) (r) (EC 2.3.1.9), encoded by WP_024355964.1.
- 3-Oxohexanoyl-CoA + H+ + NADH <-> (S)-3-Hydroxyhexanoyl-CoA + NAD+ in the cytosol. 3-hydroxyacyl-CoA dehydrogenase (3-oxohexanoyl-CoA) (EC 1.1.1.35), encoded by WP_017885025.1 or WP_024355965.1.
- (S)-3-Hydroxyhexanoyl-CoA <-> H2O + Trans-Hex-2-enoyl-CoA in the cytosol. 3-hydroxyacyl-CoA dehydratase (3-hydroxyhexanoyl-CoA) (EC 4.2.1.74), encoded by WP_024355965.1 or WP_024356313.1.
- (S)-3-Hydroxyhexanoyl-CoA + NAD+ -> 3-Oxohexanoyl-CoA + H+ + NADH in the cytosol. 3-hydroxyacyl-CoA dehydrogenase (3-oxohexanoyl-CoA) (EC 1.1.1.35), encoded by WP_024355965.1.
- Acetyl-CoA + Hexanoyl-CoA (n-C6:0CoA) <-> 3-Oxooctanoyl-CoA + CoA in the cytosol. Acetyl-CoA C-acyltransferase (hexanoyl-CoA) (r) (EC 2.3.1.9), encoded by WP_024355964.1.
- 3-Oxooctanoyl-CoA + H+ + NADH <-> (S)-3-Hydroxyoctanoyl-CoA + NAD+ in the cytosol. 3-hydroxyacyl-CoA dehydrogenase (3-oxooctanoyl-CoA) (EC 1.1.1.35), encoded by WP_017885025.1 or WP_024355965.1.
- (S)-3-Hydroxyoctanoyl-CoA + NAD+ -> 3-Oxooctanoyl-CoA + H+ + NADH in the cytosol. 3-hydroxyacyl-CoA dehydrogenase (3-oxooctanoyl-CoA) (EC 1.1.1.35), encoded by WP_024355965.1.
- Acetyl-CoA + Octanoyl-CoA (n-C8:0CoA) <-> 3-Oxodecanoyl-CoA + CoA in the cytosol. Acetyl-CoA C-acyltransferase (octanoyl-CoA) (r) (EC 2.3.1.9), encoded by WP_024355964.1.
- 3-Oxodecanoyl-CoA + H+ + NADH <-> (S)-3-Hydroxydecanoyl-CoA + NAD+ in the cytosol. 3-hydroxyacyl-CoA dehydrogenase (3-oxodecanoyl-CoA) (EC 1.1.1.35), encoded by WP_017885025.1 or WP_024355965.1.
- (S)-3-Hydroxydecanoyl-CoA <-> Trans-Dec-2-enoyl-CoA + H2O in the cytosol. 3-hydroxyacyl-CoA dehydratase (3-hydroxydecanoyl-CoA) (EC 4.2.1.74), encoded by WP_024355965.1 or WP_024356313.1.
- (S)-3-Hydroxydecanoyl-CoA + NAD+ -> 3-Oxodecanoyl-CoA + H+ + NADH in the cytosol. 3-hydroxyacyl-CoA dehydrogenase (3-oxodecanoyl-CoA) (EC 1.1.1.35), encoded by WP_024355965.1.
- Acetyl-CoA + Dodecanoyl-CoA (n-C12:0CoA) <-> 3-Oxotetradecanoyl-CoA + CoA in the cytosol. Acetyl-CoA C-acyltransferase (dodecanoyl-CoA) (r) (EC 2.3.1.9), encoded by WP_024355964.1.
- 3-Oxotetradecanoyl-CoA + H+ + NADH <-> (S)-3-Hydroxytetradecanoyl-CoA + NAD+ in the cytosol. 3-hydroxyacyl-CoA dehydrogenase (3-oxotetradecanoyl-CoA) (EC 1.1.1.35), encoded by WP_017885025.1 or WP_024355965.1.
- (S)-3-Hydroxytetradecanoyl-CoA <-> H2O + Trans-Tetradec-2-enoyl-CoA in the cytosol. 3-hydroxyacyl-CoA dehydratase (3-hydroxytetradecanoyl-CoA) (EC 4.2.1.74), encoded by WP_024355965.1 or WP_024356313.1.
- (S)-3-Hydroxytetradecanoyl-CoA + NAD+ -> 3-Oxotetradecanoyl-CoA + H+ + NADH in the cytosol. 3-hydroxyacyl-CoA dehydrogenase (3-oxotetradecanoyl-CoA) (EC 1.1.1.35), encoded by WP_024355965.1.
- Acetyl-CoA + Tetradecanoyl-CoA (n-C14:0CoA) <-> 3-Oxohexadecanoyl-CoA + CoA in the cytosol. Acetyl-CoA C-acyltransferase (tetradecanoyl-CoA) (r) (EC 2.3.1.9), encoded by WP_024355964.1.
- 3-Oxohexadecanoyl-CoA + H+ + NADH <-> (S)-3-Hydroxyhexadecanoyl-CoA + NAD+ in the cytosol. 3-hydroxyacyl-CoA dehydrogenase (3-oxohexadecanoyl-CoA) (EC 1.1.1.35), encoded by WP_017885025.1 or WP_024355965.1.
- (S)-3-Hydroxyhexadecanoyl-CoA <-> H2O + Trans-Hexadec-2-enoyl-CoA in the cytosol. 3-hydroxyacyl-CoA dehydratase (3-hydroxyhexadecanoyl-CoA) (EC 4.2.1.74), encoded by WP_024355965.1 or WP_024356313.1.
- FAD + Palmitoyl-CoA (n-C16:0CoA) <-> FADH2 + Trans-Hexadec-2-enoyl-CoA in the cytosol. Acyl-CoA dehydrogenase (hexadecanoyl-CoA) (EC 1.3.99.3), no gene assigned.
- (S)-3-Hydroxyhexadecanoyl-CoA + NAD+ -> 3-Oxohexadecanoyl-CoA + H+ + NADH in the cytosol. 3-hydroxyacyl-CoA dehydrogenase (3-oxohexadecanoyl-CoA) (EC 1.1.1.35), encoded by WP_024355965.1.
- 3-Oxooctadecanoyl-CoA + CoA <-> Acetyl-CoA + Palmitoyl-CoA (n-C16:0CoA) in the cytosol. Acetyl-CoA acyltransferase (hexadecanoyl-CoA), (r), encoded by WP_024355964.1.
- Acetyl-CoA + ATP + Bicarbonate -> ADP + H+ + Malonyl-CoA + Phosphate in the cytosol. Acetyl-CoA carboxylase (EC 6.4.1.2), no gene assigned.
- Acyl carrier protein + Malonyl-CoA <-> CoA + Malonyl-[acyl-carrier protein] in the cytosol. Malonyl-CoA-ACP transacylase (EC 2.3.1.86), encoded by WP_024356005.1.
- Acetoacetyl-ACP + 14 H+ + 4 Malonyl-[acyl-carrier protein] + 10 NADPH -> 4 Acyl carrier protein + 4 CO2 + Dodecanoyl-ACP (n-C12:0ACP) + 5 H2O + 10 NADP+ in the cytosol. Fatty acid biosynthesis (n-C12:0), no gene assigned.
- Acyl carrier protein + Acetyl-CoA <-> Acetyl-ACP + CoA in the cytosol. Acetyl-CoA ACP transacylase (EC 2.3.1.86), encoded by WP_024356008.1 or WP_024357443.1.
- Acetyl-ACP + H+ + Malonyl-[acyl-carrier protein] -> Acyl carrier protein + Acetoacetyl-ACP + CO2 in the cytosol. Beta-ketoacyl-ACP synthase (EC 2.3.1.86), encoded by WP_024356008.1 or WP_024357443.1 or (WP_024356008.1 and WP_024357443.1).
- Dodecanoyl-ACP (n-C12:0ACP) + 2 H+ + Malonyl-[acyl-carrier protein] + NADPH -> (R)-3-Hydroxytetradecanoyl-[acyl-carrier protein] + Acyl carrier protein + CO2 + NADP+ in the cytosol. 3-hydroxy-myristoyl-ACP synthesis, encoded by (WP_024355388.1 and WP_024356008.1) or (WP_024355396.1 and WP_024356008.1 and WP_024357443.1) or (WP_024355638.1 and WP_024356008.1 and WP_024357443.1) or (WP_024356008.1 and WP_024357443.1 and WP_029747024.1).
- Acetyl-CoA + H+ + Malonyl-[acyl-carrier protein] -> Acetoacetyl-ACP + CO2 + CoA in the cytosol. Beta-ketoacyl-ACP synthase (2) (EC 2.3.1.180), encoded by WP_024356008.1 or WP_024357443.1 or (WP_024356008.1 and WP_024357443.1).
- H+ + Malonyl-[acyl-carrier protein] -> Acetyl-ACP + CO2 in the cytosol. Malonyl-ACP decarboxylase (EC 4.1.1.87), encoded by WP_024356008.1 or WP_024357443.1.
- 3-Oxododecanoyl-CoA + CoA -> Acetyl-CoA + Decanoyl-CoA (n-C10:0CoA) in the cytosol. Acetyl-CoA C-acyltransferase (decanoyl-CoA) (r) (EC 2.3.1.9), encoded by WP_024355964.1.
- (S)-3-Hydroxyoctadecanoyl-CoA <-> H2O + Trans-Octadec-2-enoyl-CoA in the cytosol. 3-hydroxyacyl-CoA dehydratase (3-hydroxyoctadecanoyl-CoA) (EC 4.2.1.134), encoded by WP_024355965.1.
- 3-Oxododecanoyl-CoA + H+ + NADH <-> (S)-3-Hydroxydodecanoyl-CoA + NAD+ in the cytosol. 3-hydroxyacyl-CoA dehydrogenase (3-oxododecanoyl-CoA) (EC 1.1.1.35), encoded by WP_017885025.1 or WP_024355965.1.
- (S)-3-Hydroxydodecanoyl-CoA + NAD+ -> 3-Oxododecanoyl-CoA + H+ + NADH in the cytosol. 3-hydroxyacyl-CoA dehydrogenase (3-oxododecanoyl-CoA) (EC 1.1.1.35), encoded by WP_024355965.1.
- 3-Oxooctadecanoyl-CoA + H+ + NADH <-> (S)-3-Hydroxyoctadecanoyl-CoA + NAD+ in the cytosol. 3-hydroxyacyl-CoA dehydrogenase (3-oxooctadecanoyl-CoA), peroxisomal (EC 1.1.1.35), encoded by WP_017885025.1 or WP_024355965.1.
- (S)-3-Hydroxyoctadecanoyl-CoA + NAD+ -> 3-Oxooctadecanoyl-CoA + H+ + NADH in the cytosol. 3-hydroxyacyl-CoA dehydrogenase (3-oxooctadecanoyl-CoA) (EC 1.1.1.35), encoded by WP_024355965.1.

Subsystem: Membrane Lipid Metabolism